Organism: Streptomyces arboris. Proteins placed by automatic annotation (unreviewed entries).

Other members. Genes: lspA (F5983_28675, A0A5N5EF31)

Pathway: lipoprotein biosynthesis (signal peptide cleavage) (protein modification) in Streptomyces arboris.
